# Protein biosynthesis > translation elongation > eEF2 mRNA-translocation factor activity > regulatory eEF2 diphthamide-modification > diphthamide biosynthesis co-chaperone (DPH4)

Organism: Solanum tuberosum
Source: MapMan bin assignment (PLAZA 5.0)

Genes assigned to this bin (1):
- LOC102603682 (DPH4 homolog)

Identifier: 17.5.2.2.4
Parent bin: Protein biosynthesis > translation elongation > eEF2 mRNA-translocation factor activity > regulatory eEF2 diphthamide-modification
